Pathway: Tyrosine metabolism - Nocardia cyriacigeorgica
KEGG pathway ncy00350
Organism: Nocardia cyriacigeorgica (Prokaryotes > Bacteria > Actinomycetota > Nocardia)
Derived from the reference map by orthology, which does not show that the pathway is active here.
Class: Metabolism > Amino acid metabolism

## Tyrosine degradation, tyrosine => homogentisate (module M00044, partly present)
(1) L-Tyrosine <=> 3-(4-Hydroxyphenyl)pyruvate. L-Tyrosine + 2-Oxoglutarate <=> 3-(4-Hydroxyphenyl)pyruvate + L-Glutamate (R00734, EC 2.6.1.9). Catalysed by histidinol-phosphate aminotransferase: NOCYR_0184, NOCYR_1683, hisC (NOCYR_2001), NOCYR_5382.
(2) 3-(4-Hydroxyphenyl)pyruvate => Homogentisate. 3-(4-Hydroxyphenyl)pyruvate + Oxygen <=> Homogentisate + CO2 (R02521, EC 1.13.11.27). Catalysed by 4-hydroxyphenylpyruvate dioxygenase: hpd (NOCYR_4865).
(3) Homogentisate => 4-Maleylacetoacetate. Homogentisate + Oxygen <=> 4-Maleylacetoacetate (R02519, EC 1.13.11.5). Catalysed by homogentisate 1,2-dioxygenase: dmgA (NOCYR_5130).
(4) 4-Maleylacetoacetate => 4-Fumarylacetoacetate. Reaction R03181. No gene is listed for this step.
(5) 4-Fumarylacetoacetate => Acetoacetate + Fumarate. Acetoacetate + Fumarate <=> 4-Fumarylacetoacetate + H2O (R01364, EC 3.7.1.2). Catalysed by fumarylacetoacetase: fahA (NOCYR_5131).

## Further reactions
  Tyramine => 4-Hydroxyphenylacetaldehyde. Tyramine + H2O + Oxygen <=> 4-Hydroxyphenylacetaldehyde + Ammonia + Hydrogen peroxide (R02382, EC 1.4.3.4). Catalysed by monoamine oxidase: NOCYR_3073, aofH (NOCYR_4102).
  Maleylpyruvate <=> 3-Fumarylpyruvate (R03868, EC 5.2.1.4). Catalysed by maleylpyruvate isomerase: NOCYR_0187.
  4-Hydroxyphenylacetaldehyde => 4-Hydroxyphenylethanol. 4-Hydroxyphenylethanol + NAD+ <=> 4-Hydroxyphenylacetaldehyde + NADH + H+ (R04304, EC 1.1.1.90). Catalysed by aryl-alcohol dehydrogenase: adhB (NOCYR_3305).
  Succinate semialdehyde => Succinate. Succinate semialdehyde + NAD+ + H2O <=> Succinate + NADH + H+ (R00713, EC 1.2.1.16). Catalysed by succinate-semialdehyde dehydrogenase / glutarate-semialdehyde dehydrogenase: gabD3 (NOCYR_2457), NOCYR_3762, gabD (NOCYR_3221), gabD2 (NOCYR_4767), gabD (NOCYR_2365).
  Succinate semialdehyde => Succinate. Succinate semialdehyde + NADP+ + H2O <=> Succinate + NADPH + H+ (R00714, EC 1.2.1.16, 1.2.1.79). Catalysed by succinate-semialdehyde dehydrogenase / glutarate-semialdehyde dehydrogenase: gabD3, NOCYR_3762, gabD, gabD2.
  Dopamine => 3,4-Dihydroxyphenylacetaldehyde. Dopamine + H2O + Oxygen <=> 3,4-Dihydroxyphenylacetaldehyde + Ammonia + Hydrogen peroxide (R04300, EC 1.4.3.4). Catalysed by monoamine oxidase: NOCYR_3073, aofH.
  3-Methoxytyramine => 3-Methoxy-4-hydroxyphenylacetaldehyde. 3-Methoxytyramine + H2O + Oxygen <=> 3-Methoxy-4-hydroxyphenylacetaldehyde + Hydrogen peroxide + Ammonia (R04890, EC 1.4.3.4). Catalysed by monoamine oxidase: NOCYR_3073, aofH.
  L-Noradrenaline => 3,4-Dihydroxymandelaldehyde. L-Noradrenaline + H2O + Oxygen <=> 3,4-Dihydroxymandelaldehyde + Ammonia + Hydrogen peroxide (R02532, EC 1.4.3.4). Catalysed by monoamine oxidase: NOCYR_3073, aofH.
  L-Normetanephrine => 3-Methoxy-4-hydroxyphenylglycolaldehyde. L-Normetanephrine + H2O + Oxygen <=> 3-Methoxy-4-hydroxyphenylglycolaldehyde + Ammonia + Hydrogen peroxide (R04893, EC 1.4.3.4). Catalysed by monoamine oxidase: NOCYR_3073, aofH.
  L-Adrenaline => 3,4-Dihydroxymandelaldehyde. L-Adrenaline + H2O + Oxygen <=> 3,4-Dihydroxymandelaldehyde + Methylamine + Hydrogen peroxide (R02919, EC 1.4.3.4). Catalysed by monoamine oxidase: NOCYR_3073, aofH.
  L-Metanephrine => 3-Methoxy-4-hydroxyphenylglycolaldehyde. L-Metanephrine + H2O + Oxygen <=> 3-Methoxy-4-hydroxyphenylglycolaldehyde + Hydrogen peroxide + Methylamine (R04894, EC 1.4.3.4). Catalysed by monoamine oxidase: NOCYR_3073, aofH.
  3,4-Dihydroxyphenylethyleneglycol <=> 3,4-Dihydroxymandelaldehyde. 3,4-Dihydroxyphenylethyleneglycol + NAD+ <=> 3,4-Dihydroxymandelaldehyde + NADH + H+ (R04880, EC 1.1.1.1). Catalysed by S-(hydroxymethyl)glutathione dehydrogenase / alcohol dehydrogenase: adhB (NOCYR_1654), NOCYR_3015; alcohol dehydrogenase, propanol-preferring: NOCYR_2925, NOCYR_2743.
